Thiamine metabolism - Haloprofundus sp. MHR1
KEGG pathway halm00730
Organism: Haloprofundus sp. MHR1 (Prokaryotes > Archaea > Methanobacteriota > Haloprofundus)
Projected from a reference pathway through KEGG orthologs, so not all of it need apply to this organism.
Class: Metabolism > Metabolism of cofactors and vitamins

Reactions
- Adenylyl-[sulfur-carrier protein] => Thiocarboxy-[sulfur-carrier protein]. [Enzyme]-S-sulfanylcysteine + Adenylyl-[sulfur-carrier protein] + Reduced acceptor <=> AMP + Thiocarboxy-[sulfur-carrier protein] + [Enzyme]-cysteine + Acceptor (R07461, EC 2.8.1.4). Catalysed by tRNA uracil 4-sulfurtransferase: FCF25_15195.
- Thiamin monophosphate => Thiamin diphosphate. ATP + Thiamin monophosphate <=> ADP + Thiamin diphosphate (R00617, EC 2.7.4.16). Catalysed by thiamine-monophosphate kinase: thiL (FCF25_01105).
- Thiamin diphosphate => Thiamin triphosphate. Thiamin diphosphate + ADP <=> Thiamin triphosphate + AMP (R11319, EC 2.7.4.3). Catalysed by adenylate kinase: FCF25_04010.
